FAD biosynthesis in Nocardioides marmorisolisilvae

Class: Cofactor biosynthesis. Proteins placed by automatic annotation (unreviewed entries).

Sub-pathway: FAD from FMN
Step 1 of 1: FAD synthase (EC 2.7.7.2); riboflavin kinase (EC 2.7.1.26). Genes: EFL95_12680 (A0A3N0DXY8)
  FMN + ATP + H(+) = FAD + diphosphate [RHEA:17237]
  riboflavin + ATP = FMN + ADP + H(+) [RHEA:14357]
